IMP biosynthesis via salvage pathway in Cellulomonas marina

Class: Purine metabolism. Proteins placed by automatic annotation (unreviewed entries).

Sub-pathway: IMP from hypoxanthine
Step 1 of 1: hypoxanthine phosphoribosyltransferase (EC 2.4.2.8). Genes: SAMN05421867_10399 (A0A1I0WPI0)
  GMP + diphosphate = guanine + 5-phospho-alpha-D-ribose 1-diphosphate [RHEA:25424]
  IMP + diphosphate = hypoxanthine + 5-phospho-alpha-D-ribose 1-diphosphate [RHEA:17973]
